KBase model GCF_000010325.1: Lysine biosynthesis
Organism: Nitratiruptor sp. SB155-2
8 reactions and 5 genes.
The model file names no subsystems; reactions are grouped by the subsystem or pathway that their identifiers have in BiGG, VMH, KEGG or MetaCyc, so a group may be only a fragment of its pathway.

1. rxn03012 (rxn03012_c0), EC 3.5.99.-
   L-2-Amino-6-oxopimelate => H2O + H+ + tetrahydrodipicolinate  (cytosol)

2. Succinyl-CoA:2,3,4,5-tetrahydropyridine-2,6-dicarboxylate N-succinyltransferase (rxn03031_c0), EC 2.3.1.117
   CoA + N-Succinyl-L-2-amino-6-oxopimelate => H2O + Succinyl-CoA + tetrahydrodipicolinate  (cytosol)
   Genes: NIS_RS08735

3. N-Succinyl-LL-2,6-diaminoheptanedioate amidohydrolase (rxn01973_c0), EC 3.5.1.18
   H2O + N-Succinyl-L-2,6-diaminopimelate <=> Succinate + LL-2,6-Diaminopimelate  (cytosol)
   Genes: NIS_RS06630

4. LL-2,6-Diaminoheptanedioate 2-epimerase (rxn01974_c0), EC 5.1.1.7
   LL-2,6-Diaminopimelate <=> meso-2,6-Diaminopimelate  (cytosol)
   Genes: NIS_RS00535

5. UDP-N-acetylmuramoyl-L-alanyl-D-glutamate:(L)-meso-2,6-diaminoheptanedioate gamma-ligase (ADP-forming) (rxn02011_c0), EC 6.3.2.13
   ATP + meso-2,6-Diaminopimelate + UDP-N-acetylmuramoyl-L-alanyl-D-glutamate => ADP + Phosphate + H+ + UDP-N-acetylmuramoyl-L-alanyl-D-gamma-glutamyl-meso-2-6-diaminopimelate  (cytosol)
   Genes: NIS_RS01375

6. UDP-N-acetylmuramoyl-L-alanyl-D-glutamyl-meso-2,6-diaminoheptanedioate:D-alanyl-D-alanine ligase(ADP-forming) (rxn03164_c0), EC 6.3.2.10, 6.3.2.15
   ATP + Ala-Ala + UDP-N-acetylmuramoyl-L-alanyl-D-gamma-glutamyl-meso-2-6-diaminopimelate => ADP + Phosphate + H+ + UDP-N-acetylmuramoyl-L-alanyl-D-glutamyl-6-carboxy-L-lysyl-D-alanyl- D-alanine  (cytosol)

7. meso-2,6-diaminoheptanedioate carboxy-lyase (L-lysine-forming) (rxn00313_c0), EC 4.1.1.20
   H+ + meso-2,6-Diaminopimelate => CO2 + L-Lysine  (cytosol)
   Genes: NIS_RS02085

8. 2,3,4,5-Tetrahydrodipicolinate:NADP+ oxidoreductase (rxn02929_c0), EC 1.3.1.26
   NADPH + H+ + Dihydrodipicolinate => NADP + tetrahydrodipicolinate  (cytosol)

Genes: NIS_RS00535, NIS_RS01375, NIS_RS02085, NIS_RS08735, NIS_RS06630